4 hydroxyphenylacetate catabolism in Chitiniphilus shinanonensis DSM 23277
Subsystem of EMBL GEMs Chitiniphilus shinanonensis DSM 23277, a genome-scale metabolic model of Chitiniphilus shinanonensis DSM 23277. It holds 8 reactions and 4 genes.
The model file names no subsystems; reactions are grouped by the subsystem or pathway that their identifiers have in BiGG, VMH, KEGG or MetaCyc, so a group may be only a fragment of its pathway.

1. 4 hydroxyphenylacetate 3 monooxygenase FADH2 (4HOXPACMOF), EC 1.14.14.9
   Flavin adenine dinucleotide reduced + O2 + 4-Hydroxyphenylacetate => Flavin adenine dinucleotide oxidized + H2O + 3-4-Dihydroxyphenylacetate  (cytosol)
   Genes: WP_018747083.1

2. 3 4 dihydroxyphenylacetate 2 3 dioxygenase (DHPDO), EC 1.13.11.15
   O2 + 3-4-Dihydroxyphenylacetate => H+ + 2-Hydroxy-5-carboxymethylmuconate-Semialdehyde  (cytosol)

3. 4 carboxy 2 hydroxymuconate 6 semialdehyde dehydrogenase (CMCMSAD), EC 1.2.1.60
   H2O + Nicotinamide adenine dinucleotide + 2-Hydroxy-5-carboxymethylmuconate-Semialdehyde => 2 H+ + Nicotinamide adenine dinucleotide - reduced + 5-Carboxymethyl-2-hydroxymuconate  (cytosol)

4. 5 carboxymethyl 2 hydroxymuconate delta isomerase (CMHMI), EC 5.3.3.10
   5-Carboxymethyl-2-hydroxymuconate => 5-Carboxy-2-oxohept-3-enedioate  (cytosol)

5. 5 carboxy 2 oxohept 3 enedioate decarboxylation (OPTCCL)
   H+ + 5-Carboxy-2-oxohept-3-enedioate => CO2 + 2-Hydroxyhepta-2-4-dienedioate  (cytosol)
   Genes: WP_018747030.1 or WP_018747156.1

6. 2hh24dd hydratase (2HH24DDH)
   H2O + 2-Hydroxyhepta-2-4-dienedioate => 4-Hydroxy-2-ketopimelate  (cytosol)

7. 4h2kpi Lyase (4H2KPILY), EC 4.1.2.52
   4-Hydroxy-2-ketopimelate => Pyruvate + Succinic semialdehyde  (cytosol)

8. 4 hydroxyphenylacetate 3 monooxygenase nadh (HPA3MO), EC 1.14.14.9
   H+ + Nicotinamide adenine dinucleotide - reduced + O2 + 4-Hydroxyphenylacetate => H2O + Nicotinamide adenine dinucleotide + 3-4-Dihydroxyphenylacetate  (cytosol)
   Genes: WP_018747083.1 or WP_018747085.1